A KEGG organism pathway
Organism: Gekko japonicus (Schlegel's Japanese gecko) (Eukaryotes > Animals > Reptiles > Squamata)
Derived from the reference map by orthology, which does not show that the pathway is active here.

[Reaction sequence 1]
1. N-Acylsphingosine => Galactosylceramide. UDP-alpha-D-galactose + N-Acylsphingosine <=> UDP + Galactosylceramide (R01500, EC 2.4.1.47). Catalysed by ceramide galactosyltransferase: UGT8 (107110289), 107122753.
2. Galactosylceramide => Sulfatide. 3'-Phosphoadenylyl sulfate + Galactosylceramide <=> Adenosine 3',5'-bisphosphate + Sulfatide (R04017, EC 2.8.2.11). Catalysed by galactosylceramide sulfotransferase: GAL3ST1 (107105972), 107119337.
3. New starting compound: 1-Alkyl-2-acylglycerol => Galactosyl-1-alkyl-2-acylglycerol. 1-Alkyl-2-acylglycerol + UDP-alpha-D-galactose <=> Galactosyl-1-alkyl-2-acylglycerol + UDP (R10804, EC 2.4.1.47). Catalysed by ceramide galactosyltransferase: UGT8, 107122753.
4. Galactosyl-1-alkyl-2-acylglycerol => Seminolipid. 3'-Phosphoadenylyl sulfate + Galactosyl-1-alkyl-2-acylglycerol <=> Adenosine 3',5'-bisphosphate + Seminolipid (R10805, EC 2.8.2.11). Catalysed by galactosylceramide sulfotransferase: GAL3ST1, 107119337.

[Further reactions]
* 1-(1-Alkenyl)-sn-glycero-3-phosphocholine => sn-Glycero-3-phosphocholine. 1-(1-Alkenyl)-sn-glycero-3-phosphocholine + H2O <=> Aldehyde + sn-Glycero-3-phosphocholine (R02745, EC 3.3.2.2). Catalysed by alkenylglycerophosphocholine hydrolase: TMEM86A (107111852), TMEM86B (107118431).
* sn-Glycero-3-phosphoethanolamine => 1-(1-Alkenyl)-sn-glycero-3-phosphoethanolamine. 1-(1-Alkenyl)-sn-glycero-3-phosphoethanolamine + H2O <=> Aldehyde + sn-Glycero-3-phosphoethanolamine (R03415, EC 3.3.2.2). Catalysed by alkenylglycerophosphocholine hydrolase: TMEM86A, TMEM86B.
* 1-(1-Alkenyl)-sn-glycero-3-phosphoethanolamine => O-1-Alk-1-enyl-2-acyl-sn-glycero-3-phosphoethanolamine. Acyl-CoA + 1-(1-Alkenyl)-sn-glycero-3-phosphoethanolamine <=> CoA + O-1-Alk-1-enyl-2-acyl-sn-glycero-3-phosphoethanolamine (R04413, EC 2.3.1.121). Catalysed by lysophospholipid acyltransferase: LPCAT4 (107111733).
* O-1-Alk-1-enyl-2-acyl-sn-glycero-3-phosphoethanolamine => 1-(1-Alkenyl)-sn-glycero-3-phosphoethanolamine. O-1-Alk-1-enyl-2-acyl-sn-glycero-3-phosphoethanolamine + H2O <=> 1-(1-Alkenyl)-sn-glycero-3-phosphoethanolamine + Carboxylate (R07379, EC 3.1.1.4). Catalysed by secretory phospholipase A2: 107109286, PLA2G12B (107109537), 107112450, 107112957, 107115991, PLA2G3 (107116264), PROCA1 (107119393), 107122269, PLA2G12A (107123158), PLA2G1B (107126083); phospholipase B1, membrane-associated: PLB1 (107124490); cytosolic phospholipase A2: 107106952, PLA2G4F (107108204), 107108206, 107108207, 107111822, PLA2G4C (107119252), 107119840, 107119841, 107119842, 107119848, PLA2G4A (107121969); HRAS-like suppressor 3: 107117060, 107118252, 107118253, 107118257, 107118265, 107118670, 107125958.
* 1-(1-Alkenyl)-sn-glycero-3-phosphoethanolamine => 1-(1-Alkenyl)-sn-glycerol. 1-(1-Alkenyl)-sn-glycero-3-phosphoethanolamine + H2O <=> 1-(1-Alkenyl)-sn-glycerol + Ethanolamine phosphate (R07380, EC 3.1.4.-). Catalysed by ectonucleotide pyrophosphatase/phosphodiesterase family member 6: ENPP6 (107115653).
* 1-(1-Alkenyl)-sn-glycero-3-phosphoethanolamine => 1-(1-Alkenyl)-sn-glycero-3-phosphate. 1-(1-Alkenyl)-sn-glycero-3-phosphoethanolamine + H2O <=> 1-(1-Alkenyl)-sn-glycero-3-phosphate + Ethanolamine (R07388, EC 3.1.4.39). Catalysed by ectonucleotide pyrophosphatase/phosphodiesterase family member 2: ENPP2 (107111968); lysophospholipase D: GDPD3 (107117433), GDPD1 (107121279).
* O-1-Alk-1-enyl-2-acyl-sn-glycero-3-phosphoethanolamine <=> 1-Alkenyl-2-acylglycerol. O-1-Alk-1-enyl-2-acyl-sn-glycero-3-phosphoethanolamine + CMP <=> 1-Alkenyl-2-acylglycerol + CDP-ethanolamine (R07384, EC 2.7.8.1). Catalysed by ethanolaminephosphotransferase: SELENOI (107113805), 107122361; choline/ethanolamine phosphotransferase: CEPT1 (107114824).
* O-1-Alk-1-enyl-2-acyl-sn-glycero-3-phosphoethanolamine => 2-Acyl-1-(1-alkenyl)-sn-glycero-3-phosphate. O-1-Alk-1-enyl-2-acyl-sn-glycero-3-phosphoethanolamine + H2O <=> 2-Acyl-1-(1-alkenyl)-sn-glycero-3-phosphate + Ethanolamine (R07385, EC 3.1.4.4). Catalysed by phospholipase D1/2: PLD1 (107113860), PLD2 (107124417); phospholipase D3/4: PLD3 (107107361), 107111239.
* 1-Alkyl-2-acetyl-sn-glycerol => 2-Acetyl-1-alkyl-sn-glycero-3-phosphocholine. CDP-choline + 1-Alkyl-2-acetyl-sn-glycerol <=> CMP + 2-Acetyl-1-alkyl-sn-glycero-3-phosphocholine (R04321, EC 2.7.8.2). Catalysed by diacylglycerol cholinephosphotransferase: CHPT1 (107119583); choline/ethanolamine phosphotransferase: CEPT1.
* 2-Acetyl-1-alkyl-sn-glycero-3-phosphocholine => 1-Organyl-2-lyso-sn-glycero-3-phosphocholine. 2-Acetyl-1-alkyl-sn-glycero-3-phosphocholine + H2O <=> 1-Organyl-2-lyso-sn-glycero-3-phosphocholine + Acetate (R04452, EC 3.1.1.47). Catalysed by platelet-activating factor acetylhydrolase: PLA2G7 (107106279), PAFAH2 (107110809); platelet-activating factor acetylhydrolase IB subunit alpha: PAFAH1B1 (107116866); platelet-activating factor acetylhydrolase IB subunit beta/gamma: PAFAH1B3 (107108869), PAFAH1B2 (107124571).
* 1-Organyl-2-lyso-sn-glycero-3-phosphocholine => 2-Acetyl-1-alkyl-sn-glycero-3-phosphocholine. Acetyl-CoA + 1-Organyl-2-lyso-sn-glycero-3-phosphocholine <=> CoA + 2-Acetyl-1-alkyl-sn-glycero-3-phosphocholine (R03437, EC 2.3.1.67). Catalysed by lysophosphatidylcholine acyltransferase / lyso-PAF acetyltransferase: LPCAT2 (107108346), LPCAT1 (107123976); lysophospholipid acyltransferase: LPCAT4.
* 1-Organyl-2-lyso-sn-glycero-3-phosphocholine => 1-Radyl-2-acyl-sn-glycero-3-phosphocholine. Acyl-CoA + 1-Organyl-2-lyso-sn-glycero-3-phosphocholine <=> CoA + 1-Radyl-2-acyl-sn-glycero-3-phosphocholine (R03438, EC 2.3.1.23). Catalysed by lysophosphatidylcholine acyltransferase / lyso-PAF acetyltransferase: LPCAT2, LPCAT1.
* 1-Radyl-2-acyl-sn-glycero-3-phosphocholine => 1-Organyl-2-lyso-sn-glycero-3-phosphocholine. 1-Radyl-2-acyl-sn-glycero-3-phosphocholine + H2O <=> 1-Organyl-2-lyso-sn-glycero-3-phosphocholine + Carboxylate (R07387, EC 3.1.1.4). Catalysed by secretory phospholipase A2: 107109286, PLA2G12B, 107112450, 107112957, 107115991, PLA2G3, PROCA1, 107122269, PLA2G12A, PLA2G1B; phospholipase B1, membrane-associated: PLB1; cytosolic phospholipase A2: 107106952, PLA2G4F, 107108206, 107108207, 107111822, PLA2G4C, 107119840, 107119841, 107119842, 107119848, PLA2G4A; HRAS-like suppressor 3: 107117060, 107118252, 107118253, 107118257, 107118265, 107118670, 107125958.
* 2-Acyl-1-alkyl-sn-glycero-3-phosphate => 1-Alkyl-2-acylglycerol. 2-Acyl-1-alkyl-sn-glycero-3-phosphate + H2O <=> 1-Alkyl-2-acylglycerol + Orthophosphate (R04162, EC 3.1.3.4). Catalysed by phospholipid phosphatase: 107116100, PLPP1 (107120510), PLPP2 (107120594), PLPP3 (107124049).
* 1-Alkyl-2-acylglycerol => 1-Alkyl-2-acylglycerophosphoethanolamine. CDP-ethanolamine + 1-Alkyl-2-acylglycerol <=> CMP + 1-Alkyl-2-acylglycerophosphoethanolamine (R06364, EC 2.7.8.1). Catalysed by ethanolaminephosphotransferase: SELENOI, 107122361; choline/ethanolamine phosphotransferase: CEPT1.
* 1-Alkyl-2-acylglycerophosphoethanolamine => O-1-Alk-1-enyl-2-acyl-sn-glycero-3-phosphoethanolamine. 1-Alkyl-2-acylglycerophosphoethanolamine + 2 Ferrocytochrome b5 + Oxygen + 2 H+ <=> O-1-Alk-1-enyl-2-acyl-sn-glycero-3-phosphoethanolamine + 2 Ferricytochrome b5 + 2 H2O (R04571, EC 1.14.19.77). Catalysed by plasmanylethanolamine desaturase: 107107785.
* 1-Alkyl-2-acylglycerol => 1-Radyl-2-acyl-sn-glycero-3-phosphocholine. 1-Alkyl-2-acylglycerol + CDP-choline <=> 1-Radyl-2-acyl-sn-glycero-3-phosphocholine + CMP (R07389, EC 2.7.8.2). Catalysed by diacylglycerol cholinephosphotransferase: CHPT1; choline/ethanolamine phosphotransferase: CEPT1.
* Acylglycerone phosphate => O-Alkylglycerone phosphate. Acylglycerone phosphate + Long-chain alcohol <=> O-Alkylglycerone phosphate + Long-chain acid anion (R04311, EC 2.5.1.26). Catalysed by alkyldihydroxyacetonephosphate synthase: AGPS (107119833).

Name of this pathway: Ether lipid metabolism - Gekko japonicus (Schlegel's Japanese gecko)
KEGG pathway gja00565
Class: Metabolism > Lipid metabolism

[Modules complete in this genome]
* Sulfoglycolipids biosynthesis, ceramide/1-alkyl-2-acylglycerol => sulfatide/seminolipid (M00067)
